MapMan bin: Protein homeostasis > proteolysis > cysteine-type peptidase activities > C2-class calcium-activated protease (Phytocalpain)
Species: Brassica oleracea
Database: MapMan bin assignment (PLAZA 5.0)
Identifier: 19.4.1.2
Parent bin: Protein homeostasis > proteolysis > cysteine-type peptidase activities

Genes assigned to this bin (1):
- BolC6t36109H
